Serpina5
Organism: Mus musculus (translated from human by orthology)
Evidence: text mining, prediction, high-throughput screens or automatic expansion of pathway diagrams; not curated as such by hand
Identifier: P70458
Protein name: Plasma serine protease inhibitor

Text-mined or predicted regulation:
1. Sp1 induces transcription of Serpina5 [ExTRI; PMID 9601089]
2. Transcription factors without a cited paper, each regulates transcription of Serpina5: Cebpa, E2f1, Egr1, Esr1, Foxa1, Hnf4a, Tfap2c [PAZAR, DoRothEA confidence D]; Ctcf [ENCODE-distal, PAZAR, DoRothEA confidence D]; Ep300, Gata2, Hdac2, Tal1 [ENCODE-distal]